One subsystem of ecModel_batch_improved (Yeast-Species-GEMs, ec_Zygosaccharomyces_rouxii_GEM), a genome-scale metabolic model of Zygosaccharomyces rouxii: 14 reactions and 9 genes.

reaction | equation | compartment | EC | gene rule | PMID
GPI-anchor assembly, step 2 | 6-(N-acetyl-alpha-D-glucosaminyl)-1-phosphatidyl-1D-myo-inositol + H2O → 6-(alpha-D-glucosaminyl)-1-phosphatidyl-1D-myo-inositol + acetate + H+ | endoplasmic reticulum | 3.5.1.89 | C5E0N7_ZYGRC | -
GPI-anchor assembly, step 2 (reversible) | 6-(alpha-D-glucosaminyl)-1-phosphatidyl-1D-myo-inositol + acetate + H+ → 6-(N-acetyl-alpha-D-glucosaminyl)-1-phosphatidyl-1D-myo-inositol + H2O | endoplasmic reticulum | 3.5.1.89 | C5E0N7_ZYGRC | -
acylation of GPI inositol at 2 position, GPI-anchor assembly, step 3 (No1) | 6-(alpha-D-glucosaminyl)-1-phosphatidyl-1D-myo-inositol [endoplasmic reticulum] + palmitoyl-CoA [endoplasmic reticulum] + 0.0017361 prot_C5E0S4 [cytoplasm] → 6-(alpha-D-glucosaminyl)-O-acyl-1-phosphatidyl-1D-myo-inositol [endoplasmic reticulum] + CoA [endoplasmic reticulum] | several | - | C5E0S4_ZYGRC | -
GPI-anchor assembly, step 5 (No1) | 6-(alpha-D-glucosaminyl)-O-acyl-1-phosphatidyl-1D-myo-inositol [endoplasmic reticulum] + dolichyl D-mannosyl phosphate [endoplasmic reticulum] + 5.848e-07 prot_C5DZ53 [cytoplasm] + 5.848e-07 prot_C5E0D6 [cytoplasm] → 6-O-[alpha-D-mannosyl-(1->4)-alpha-D-glucosaminyl]-O-acyl-1-phosphatidyl-1D-myo-inositol [endoplasmic reticulum] + dolichyl phosphate [endoplasmic reticulum] | several | - | C5DZ53_ZYGRC and C5E0D6_ZYGRC | -
GPI-anchor assembly, step 6 | 6-O-[alpha-D-mannosyl-(1->4)-alpha-D-glucosaminyl]-O-acyl-1-phosphatidyl-1D-myo-inositol + phosphatidylethanolamine backbone → 6-O-{2-O-[(2-aminoethyl)phosphoryl]-alpha-D-mannosyl-(1->4)-alpha-D-glucosaminyl}-O-acyl-1-phosphatidyl-1D-myo-inositol | endoplasmic reticulum | 2.-.-.- | C5E165_ZYGRC | -
GPI-anchor assembly, step 6 (reversible) | 6-O-{2-O-[(2-aminoethyl)phosphoryl]-alpha-D-mannosyl-(1->4)-alpha-D-glucosaminyl}-O-acyl-1-phosphatidyl-1D-myo-inositol → 6-O-[alpha-D-mannosyl-(1->4)-alpha-D-glucosaminyl]-O-acyl-1-phosphatidyl-1D-myo-inositol + phosphatidylethanolamine backbone | endoplasmic reticulum | 2.-.-.- | C5E165_ZYGRC | -
GPI-anchor assembly, step 5 (reversible) (No1) | 6-O-[alpha-D-mannosyl-(1->4)-alpha-D-glucosaminyl]-O-acyl-1-phosphatidyl-1D-myo-inositol [endoplasmic reticulum] + dolichyl phosphate [endoplasmic reticulum] + 5.848e-07 prot_C5DZ53 [cytoplasm] + 5.848e-07 prot_C5E0D6 [cytoplasm] → 6-(alpha-D-glucosaminyl)-O-acyl-1-phosphatidyl-1D-myo-inositol [endoplasmic reticulum] + dolichyl D-mannosyl phosphate [endoplasmic reticulum] | several | - | C5DZ53_ZYGRC and C5E0D6_ZYGRC | -
acylation of GPI inositol at 2 position, GPI-anchor assembly, step 3 (reversible) (No1) | 6-(alpha-D-glucosaminyl)-O-acyl-1-phosphatidyl-1D-myo-inositol [endoplasmic reticulum] + CoA [endoplasmic reticulum] + 2.0129e-05 prot_C5E0S4 [cytoplasm] → 6-(alpha-D-glucosaminyl)-1-phosphatidyl-1D-myo-inositol [endoplasmic reticulum] + palmitoyl-CoA [endoplasmic reticulum] | several | - | C5E0S4_ZYGRC | -
GPI-anchor assembly, step 7 (No1) | 6-O-{2-O-[(2-aminoethyl)phosphoryl]-alpha-D-mannosyl-(1->4)-alpha-D-glucosaminyl}-O-acyl-1-phosphatidyl-1D-myo-inositol [endoplasmic reticulum] + dolichyl D-mannosyl phosphate [endoplasmic reticulum] + 5.848e-07 prot_C5DPM8 [cytoplasm] → 6-O-{alpha-D-mannosyl-(1->6)-2-O-[(2-aminoethyl)phosphoryl]-alpha-D-mannosyl-(1->4)-alpha-D-glucosaminyl}-O-acyl-1-phosphatidyl-1D-myo-inositol [endoplasmic reticulum] + dolichyl phosphate [endoplasmic reticulum] | several | - | C5DPM8_ZYGRC | -
GPI-anchor assembly, step 8 (No1) | 6-O-{alpha-D-mannosyl-(1->6)-2-O-[(2-aminoethyl)phosphoryl]-alpha-D-mannosyl-(1->4)-alpha-D-glucosaminyl}-O-acyl-1-phosphatidyl-1D-myo-inositol [endoplasmic reticulum] + dolichyl D-mannosyl phosphate [endoplasmic reticulum] + 5.848e-07 prot_C5DPY4 [cytoplasm] → 6-O-{alpha-D-mannosyl-(1->2)-alpha-D-mannosyl-(1->6)-2-O-[(2-aminoethyl)phosphoryl]-alpha-D-mannosyl-(1->4)-alpha-D-glucosaminyl}-O-acyl-1-phosphatidyl-1D-myo-inositol [endoplasmic reticulum] | several | - | C5DPY4_ZYGRC | -
GPI-anchor assembly, step 9 | 6-O-{alpha-D-mannosyl-(1->2)-alpha-D-mannosyl-(1->6)-2-O-[(2-aminoethyl)phosphoryl]-alpha-D-mannosyl-(1->4)-alpha-D-glucosaminyl}-O-acyl-1-phosphatidyl-1D-myo-inositol + phosphatidylethanolamine backbone → 6-[6-(2-aminoethylphosphoryl)-alpha-mannosyl-(1->6)-2-(2-aminoethylphosphoryl)-alpha-mannosyl-(1->6)-alpha-2-(2-aminoethylphosphoryl)mannosyl-(1->4)-alpha-glucosaminyl]-O-acyl-1-phosphatidyl-1D-myo-inositol + diglyceride backbone | endoplasmic reticulum | 2.-.-.- | C5DU47_ZYGRC or C5DQK3_ZYGRC | -
GPI-anchor assembly, step 9 (reversible) | 6-[6-(2-aminoethylphosphoryl)-alpha-mannosyl-(1->6)-2-(2-aminoethylphosphoryl)-alpha-mannosyl-(1->6)-alpha-2-(2-aminoethylphosphoryl)mannosyl-(1->4)-alpha-glucosaminyl]-O-acyl-1-phosphatidyl-1D-myo-inositol + diglyceride backbone → 6-O-{alpha-D-mannosyl-(1->2)-alpha-D-mannosyl-(1->6)-2-O-[(2-aminoethyl)phosphoryl]-alpha-D-mannosyl-(1->4)-alpha-D-glucosaminyl}-O-acyl-1-phosphatidyl-1D-myo-inositol + phosphatidylethanolamine backbone | endoplasmic reticulum | 2.-.-.- | C5DU47_ZYGRC or C5DQK3_ZYGRC | -
GPI-anchor assembly, step 8 (reversible) (No1) | 6-O-{alpha-D-mannosyl-(1->2)-alpha-D-mannosyl-(1->6)-2-O-[(2-aminoethyl)phosphoryl]-alpha-D-mannosyl-(1->4)-alpha-D-glucosaminyl}-O-acyl-1-phosphatidyl-1D-myo-inositol [endoplasmic reticulum] + 5.848e-07 prot_C5DPY4 [cytoplasm] → 6-O-{alpha-D-mannosyl-(1->6)-2-O-[(2-aminoethyl)phosphoryl]-alpha-D-mannosyl-(1->4)-alpha-D-glucosaminyl}-O-acyl-1-phosphatidyl-1D-myo-inositol [endoplasmic reticulum] + dolichyl D-mannosyl phosphate [endoplasmic reticulum] | several | - | C5DPY4_ZYGRC | -
GPI-anchor assembly, step 7 (reversible) (No1) | 6-O-{alpha-D-mannosyl-(1->6)-2-O-[(2-aminoethyl)phosphoryl]-alpha-D-mannosyl-(1->4)-alpha-D-glucosaminyl}-O-acyl-1-phosphatidyl-1D-myo-inositol [endoplasmic reticulum] + dolichyl phosphate [endoplasmic reticulum] + 5.848e-07 prot_C5DPM8 [cytoplasm] → 6-O-{2-O-[(2-aminoethyl)phosphoryl]-alpha-D-mannosyl-(1->4)-alpha-D-glucosaminyl}-O-acyl-1-phosphatidyl-1D-myo-inositol [endoplasmic reticulum] + dolichyl D-mannosyl phosphate [endoplasmic reticulum] | several | - | C5DPM8_ZYGRC | -

Subsystem: Glycosylphosphatidylinositol (GPI)-anchor biosynthesis